# DNA damage response > homologous recombination repair (HR) > single-strand annealing (SSA) pathway > protein factor (XRCC2)

Organism: Saccharum spontaneum
Source: MapMan bin assignment (PLAZA 5.0)

Genes assigned to this bin (2):
- Sspon.03G0039640-1C
- Sspon.03G0039660-1C

Identifier: 14.3.8.3
Parent bin: DNA damage response > homologous recombination repair (HR) > single-strand annealing (SSA) pathway
